# Glycolysis / Gluconeogenesis - Cyanobacterium stanieri
KEGG pathway csn00010
Organism: Cyanobacterium stanieri (Prokaryotes > Bacteria > Cyanobacteriota > Cyanobacterium)
The steps and any description are KEGG's general ones. This genome's genes are matched to them by orthology.
Class: Metabolism > Carbohydrate metabolism

Glycolysis is the process of converting glucose into pyruvate and generating small amounts of ATP (energy) and NADH (reducing power). It is a central pathway that produces important precursor metabolites: six-carbon compounds of glucose-6P and fructose-6P and three-carbon compounds of glycerone-P, glyceraldehyde-3P, glycerate-3P, phosphoenolpyruvate, and pyruvate. Acetyl-CoA, another important precursor metabolite, is produced by oxidative decarboxylation of pyruvate. When the enzyme genes of this pathway are examined in completely sequenced genomes, the reaction steps of three-carbon compounds from glycerone-P to pyruvate form a conserved core module, which is found in almost all organisms and which sometimes contains operon structures in bacterial genomes. Gluconeogenesis is a synthesis pathway of glucose from noncarbohydrate precursors. It is essentially a reversal of glycolysis with minor variations of alternative paths.

Glycolysis (Embden-Meyerhof pathway), glucose => pyruvate (module M00001, complete in this genome)
(1) alpha-D-Glucose => alpha-D-Glucose 6-phosphate. ATP + alpha-D-Glucose <=> ADP + alpha-D-Glucose 6-phosphate (R01786, EC 2.7.1.2). Catalysed by glucokinase: Cyast_1558.
(2) alpha-D-Glucose 6-phosphate <=> D-Fructose 6-phosphate (R13199, EC 5.3.1.9). Catalysed by glucose-6-phosphate isomerase: Cyast_2738.
(3) D-Fructose 6-phosphate => D-Fructose 1,6-bisphosphate. ATP + D-Fructose 6-phosphate <=> ADP + D-Fructose 1,6-bisphosphate (R00756, EC 2.7.1.11). Catalysed by ATP-dependent phosphofructokinase / diphosphate-dependent phosphofructokinase: Cyast_1226.
(4) D-Fructose 1,6-bisphosphate <=> Glycerone phosphate + D-Glyceraldehyde 3-phosphate (R01068, EC 4.1.2.13). Catalysed by fructose-bisphosphate aldolase, class II: Cyast_0008.
(5) Glycerone phosphate <=> D-Glyceraldehyde 3-phosphate. D-Glyceraldehyde 3-phosphate <=> Glycerone phosphate (R01015, EC 5.3.1.1). Catalysed by triosephosphate isomerase (TIM): Cyast_0131.
(6) D-Glyceraldehyde 3-phosphate <=> 3-Phospho-D-glyceroyl phosphate. D-Glyceraldehyde 3-phosphate + Orthophosphate + NAD+ <=> 3-Phospho-D-glyceroyl phosphate + NADH + H+ (R01061, EC 1.2.1.59). Catalysed by glyceraldehyde-3-phosphate dehydrogenase (NAD(P)+) (phosphorylating): Cyast_1687. Alternatively: D-Glyceraldehyde 3-phosphate + Orthophosphate + NADP+ <=> 3-Phospho-D-glyceroyl phosphate + NADPH + H+ (R01063, EC 1.2.1.59). Catalysed by glyceraldehyde-3-phosphate dehydrogenase (NAD(P)+) (phosphorylating): Cyast_1687.
(7) 3-Phospho-D-glyceroyl phosphate <=> 3-Phospho-D-glycerate. ATP + 3-Phospho-D-glycerate <=> ADP + 3-Phospho-D-glyceroyl phosphate (R01512, EC 2.7.2.3). Catalysed by phosphoglycerate kinase: Cyast_0563.
(8) 3-Phospho-D-glycerate <=> 2-Phospho-D-glycerate. 2-Phospho-D-glycerate <=> 3-Phospho-D-glycerate (R01518, EC 5.4.2.12). Catalysed by 2,3-bisphosphoglycerate-independent phosphoglycerate mutase: Cyast_0319.
(9) 2-Phospho-D-glycerate <=> Phosphoenolpyruvate. 2-Phospho-D-glycerate <=> Phosphoenolpyruvate + H2O (R00658, EC 4.2.1.11). Catalysed by enolase 1/2/3: Cyast_2214.
(10) Phosphoenolpyruvate => Pyruvate. ATP + Pyruvate <=> ADP + Phosphoenolpyruvate (R00200, EC 2.7.1.40). Catalysed by pyruvate kinase: Cyast_0517.

Pyruvate oxidation, pyruvate => acetyl-CoA (module M00307, complete in this genome)
(1) Pyruvate + Thiamin diphosphate => 2-(alpha-Hydroxyethyl)thiamine diphosphate. Pyruvate + Thiamin diphosphate <=> 2-(alpha-Hydroxyethyl)thiamine diphosphate + CO2 (R00014, EC 1.2.4.1). Catalysed by pyruvate dehydrogenase E1 component subunit alpha: Cyast_0334; pyruvate dehydrogenase E1 component subunit beta: Cyast_2247.
(2) 2-(alpha-Hydroxyethyl)thiamine diphosphate + Enzyme N6-(lipoyl)lysine <=> [Dihydrolipoyllysine-residue acetyltransferase] S-acetyldihydrolipoyllysine + Thiamin diphosphate (R03270, EC 1.2.4.1). Catalysed by pyruvate dehydrogenase E1 component subunit alpha: Cyast_0334; pyruvate dehydrogenase E1 component subunit beta: Cyast_2247.
(3) [Dihydrolipoyllysine-residue acetyltransferase] S-acetyldihydrolipoyllysine <=> Acetyl-CoA + Enzyme N6-(dihydrolipoyl)lysine. Acetyl-CoA + Enzyme N6-(dihydrolipoyl)lysine <=> CoA + [Dihydrolipoyllysine-residue acetyltransferase] S-acetyldihydrolipoyllysine (R02569, EC 2.3.1.12). Catalysed by pyruvate dehydrogenase E2 component (dihydrolipoyllysine-residue acetyltransferase): Cyast_2511.
* Alternative to steps 1-3: Pyruvate => Acetyl-CoA. Pyruvate + CoA + NAD+ <=> Acetyl-CoA + CO2 + NADH + H+ (R00209, EC 1.2.1.104). Catalysed by pyruvate dehydrogenase E1 component subunit alpha: Cyast_0334; pyruvate dehydrogenase E1 component subunit beta: Cyast_2247; dihydrolipoyl dehydrogenase: Cyast_2258; pyruvate dehydrogenase E2 component (dihydrolipoyllysine-residue acetyltransferase): Cyast_2511.
(4) Enzyme N6-(dihydrolipoyl)lysine <=> Enzyme N6-(lipoyl)lysine. Enzyme N6-(dihydrolipoyl)lysine + NAD+ <=> Enzyme N6-(lipoyl)lysine + NADH + H+ (R07618, EC 1.8.1.4). Catalysed by dihydrolipoyl dehydrogenase: Cyast_2258.

Further reactions
* D-Fructose 1,6-bisphosphate => D-Fructose 6-phosphate. D-Fructose 1,6-bisphosphate + H2O <=> D-Fructose 6-phosphate + Orthophosphate (R00762, EC 3.1.3.11). Catalysed by fructose-1,6-bisphosphatase I: Cyast_1038; fructose-1,6-bisphosphatase II / sedoheptulose-1,7-bisphosphatase: Cyast_0128.
* beta-D-Glucose => beta-D-Glucose 6-phosphate. ATP + beta-D-Glucose <=> ADP + beta-D-Glucose 6-phosphate (R01600, EC 2.7.1.2). Catalysed by glucokinase: Cyast_1558.
* alpha-D-Glucose 6-phosphate <=> beta-D-Glucose 6-phosphate (R02739, EC 5.3.1.9). Catalysed by glucose-6-phosphate isomerase: Cyast_2738.
* alpha-D-Glucose 6-phosphate <=> beta-D-Fructose 6-phosphate (R02740, EC 5.3.1.9). Catalysed by glucose-6-phosphate isomerase: Cyast_2738.
* D-Fructose 6-phosphate <=> D-Fructose 1,6-bisphosphate. Diphosphate + D-Fructose 6-phosphate <=> Orthophosphate + D-Fructose 1,6-bisphosphate (R00764, EC 2.7.1.90). Catalysed by ATP-dependent phosphofructokinase / diphosphate-dependent phosphofructokinase: Cyast_1226.
* Pyruvate <=> Phosphoenolpyruvate. ATP + Pyruvate + H2O <=> AMP + Phosphoenolpyruvate + Orthophosphate (R00199, EC 2.7.9.2). Catalysed by pyruvate, water dikinase: Cyast_2867.
* Acetate => Acetyl-CoA. ATP + Acetate + CoA <=> AMP + Diphosphate + Acetyl-CoA (R00235, EC 6.2.1.1). Catalysed by acetyl-CoA synthetase: Cyast_0307.
* Acetaldehyde <=> Acetate. Acetaldehyde + NAD+ + H2O <=> Acetate + NADH + H+ (R00710, EC 1.2.1.3). Catalysed by aldehyde dehydrogenase (NAD+): Cyast_0458.
* (S)-Lactate <=> Pyruvate. (S)-Lactate + NAD+ <=> Pyruvate + NADH + H+ (R00703, EC 1.1.1.27). Catalysed by L-lactate dehydrogenase: Cyast_1169.
* Ethanol <=> Acetaldehyde. Ethanol + NAD+ <=> Acetaldehyde + NADH + H+ (R00754, EC 1.1.1.1). Catalysed by S-(hydroxymethyl)glutathione dehydrogenase / alcohol dehydrogenase: Cyast_2507; acetaldehyde dehydrogenase / alcohol dehydrogenase: Cyast_0899.
* D-Glucose 1-phosphate => alpha-D-Glucose. D-Glucose 1-phosphate + H2O <=> alpha-D-Glucose + Orthophosphate (R00947, EC 3.1.3.10). Catalysed by glucose-1-phosphatase: Cyast_0958.
* D-Glucose 1-phosphate <=> alpha-D-Glucose 6-phosphate (R00959, EC 5.4.2.2). Catalysed by phosphoglucomutase: Cyast_2445.

Modules complete in this genome
* Glycolysis, core module involving three-carbon compounds (M00002)
* Glycolysis (Embden-Meyerhof pathway), glucose => pyruvate (M00001)
* Pyruvate oxidation, pyruvate => acetyl-CoA (M00307)
